# Vascular smooth muscle contraction - Siniperca chuatsi (mandarin fish)
KEGG pathway schu04270
Organism: Siniperca chuatsi (mandarin fish) (Eukaryotes > Animals > Fishes > other Teleostei)
Projected from a reference pathway through KEGG orthologs, so not all of it need apply to this organism.
Class: Organismal Systems > Circulatory system

The vascular smooth muscle cell (VSMC) is a highly specialized cell whose principal function is contraction. On contraction, VSMCs shorten, thereby decreasing the diameter of a blood vessel to regulate the blood flow and pressure. The principal mechanisms that regulate the contractile state of VSMCs are changes in cytosolic Ca2+ concentration ([Ca2+]c). In response to vasoconstrictor stimuli, Ca2+ is mobilized from intracellular stores and/or the extracellular space to increase [Ca2+]c in VSMCs. The increase in [Ca2+]c, in turn, activates the Ca2+-CaM-MLCK pathway and stimulates MLC20 phosphorylation, leading to myosin-actin interactions and, hence, the development of contractile force. The sensitivity of contractile myofilaments or MLC20 phosphorylation to Ca2+ can be secondarily modulated by other signaling pathways. During receptor stimulation, the contractile force is greatly enhanced by the inhibition of myosin phosphatase. Rho/Rho kinase, PKC, and arachidonic acid have been proposed to play a pivotal role in this enhancement. The signaling events that mediate relaxation include the removal of a contractile agonist (passive relaxation) and activation of cyclic nucleotide-dependent signaling pathways in the continued presence of a contractile agonist (active relaxation). Active relaxation occurs through the inhibition of both Ca2+ mobilization and myofilament Ca2+ sensitivity in VSMCs.

[Interactions and regulation (reference wiring, genes placed by orthology)]
  Calcium cation activates calm1b group (calm1b, calm2a, calm3a, calml4a, calml4b, calm1a, 122885282 [CALM]).
  calm1b group activates mylk5 group (mylk5, mylk4b, mylka, mylk4a, 122868166 [MYLK]).
  mylk5 group activates myl6/myl9b/zgc:153867 by phosphorylation.
  agt activates agtr1b.
  agtr1b activates gna11b group (gna11b, 122875665 [GNAQ], 122877558 [GNAQ], 122866022 [GNAQ]) and gna12a/gna13b/122867246 [GNA13].
  gna11b group activates pla2g1b group (pla2g1b, pla2g10, proca1, pla2g12b, pla2g12a, pla2g3, pla2g4ab, pla2g4f.1, pla2g6, 122876655 [PLA2G], 122872315 [PLA2G], 122865926 [PLA2G], 122865927 [PLA2G], 122869250 [PLA2G4]) and plcb3 group (plcb3, plcb1l, plcb2, 122863604 [PLCB], 122884740 [PLCB]).
  pla2g1b group activates Arachidonate.
  plcb3 group activates D-myo-Inositol 1,4,5-trisphosphate and Diacylglycerol.
  D-myo-Inositol 1,4,5-trisphosphate activates itpr1b/itpr2/122869241 [ITPR1].
  Diacylglycerol activates prkcab group (prkcab, prkcaa, prkcg, prkcda, prkcea, prkcha, prkcq, 122874066 [PRKCB], 122865392 [PRKCD], 122884321 [PRKCE]).
  prkcab group activates araf/braf/raf1a.
  araf/braf/raf1a activates map2k1/map2k2a/map2k2b by phosphorylation.
  map2k1/map2k2a/map2k2b activates mapk1 by phosphorylation.
  mapk1 activates cald1a group (cald1a, lsp1a, 122884798 [CALD1], 122874777 [CALD1]) by phosphorylation.
  gna12a/gna13b/122867246 [GNA13] activates avpr1aa/122871233 [AVPR1A] and arhgef12a group (arhgef12a, arhgef1, arhgef11, 122887838 [ARHGEF12]).
  avpr1aa/122871233 [AVPR1A] activates gna11b group.
  arhgef12a group activates rhoab group (rhoab, rhoaa, 122882438 [RHOA], 122882439 [RHOA], 122884474 [RHOA], 122884762 [RHOA]).
  rhoab group activates rock1/rock2a/122863432 [ROCK2].
  rock1/rock2a/122863432 [ROCK2] inhibits ppp1caa group (ppp1caa, ppp1cc, ppp1cab, ppp1r12a, zmp:0000001167, ppp1r12c, 122862044 [PPP1C], 122863717 [PPP1C], 122870617 [PPP1C], 122883108 [PPP1R12B]).
  ppp1caa group inhibits myl6/myl9b/zgc:153867 by dephosphorylation.
  L-Noradrenaline activates adra1aa group (adra1aa, adra1ab, adra1d, 122888718 [ADRA1B], 122880175 [ADRA1B]).
  adra1aa group activates gna11b group and gna12a/gna13b/122867246 [GNA13].
  20-HETE inhibits kcnma1a group (kcnma1a, s100p, kcnmb2a, kcnmb3, 122867222 [KCNMA1], 122870944 [KCNMB4]).
  The complex of myl6/myl9b/zgc:153867 + myh11a group (myh11a, 122869075 [MYH9s], 122869405 [MYH9s], 122869441 [MYH9s], 122870658 [MYH9s], 122873803 [MYH9s]) binds acta2.
  edn1 group (edn1, edn2, edn3b, 122881532 [EDN2], si:ch211-202p1.5, 122866015 [EDN3]) activates ednraa/122870157 [EDNRA].
  ednraa/122870157 [EDNRA] activates gna11b group and gna12a/gna13b/122867246 [GNA13].
  avp activates avpr1aa/122871233 [AVPR1A].
  Adenosine activates adora2aa/adora2ab/adora2b.
  adora2aa/adora2ab/adora2b activates gnas/122862652 [GNAS].
  gnas/122862652 [GNAS] activates adcy2a group (adcy2a, adcy2b, adcy3a, adcy5, adcy7, adcy8, adcy9a, 122877981 [ADCY1], 122887421 [ADCY1], 122863563 [ADCY3], 122882904 [ADCY6], 122883618 [ADCY6], si:dkey-206f10.1, 122868809 [ADCY9]).
  adcy2a group activates 3',5'-Cyclic AMP.
  3',5'-Cyclic AMP activates prkacaa group (prkacaa, prkacba, prkacab, prkacbb).
  prkacaa group activates kcnma1a group.
  prkacaa group inhibits mylk5 group and itpr1b/itpr2/122869241 [ITPR1].
  ppp1r14aa/ppp1r14ab inhibits ppp1caa group.
  calca/122874582 [CALC] activates calcrl2 group (calcrl2, ramp1, ramp2, 122872328 [CALCRL], 122885817 [CALCRL], 122872381 [RAMP1], 122868034 [RAMP1], 122866949 [RAMP3]).
  calcrl2 group activates gnas/122862652 [GNAS].
  adma group (adma, admb, adm2b, adm2a) activates calcrl2 group.
  Prostaglandin I2 activates ptgir.
  ptgir activates gnas/122862652 [GNAS].
  14,15-EET/11,12-EET/8,9-EET activates kcnma1a group.
  The complex of myh11a group + myl6/myl9b/zgc:153867 dissociates from acta2.
  nppa activates npr1a/122881162 [NPR1].
  npr1a/122881162 [NPR1] activates 3',5'-Cyclic GMP.
  3',5'-Cyclic GMP activates 122884081 [PRKG1].
  122884081 [PRKG1] activates kcnma1a group and ppp1caa group.
  122884081 [PRKG1] activates irag1 by phosphorylation.
  irag1 inhibits itpr1b/itpr2/122869241 [ITPR1].
  nppcl group (nppcl, nppcl2, nppal, nppc) activates npr2/122870325 [NPR2]/122877875 [NPR2].
  Nitric oxide activates gucy1a1 group (gucy1a1, gucy1a2, gucy1b1, 122872199 [GUCY1B], 122879686 [GUCY1B]).
  gucy1a1 group activates 3',5'-Cyclic GMP.

[Genes]
  adra1aa (122876648): adrenoceptor alpha 1Aa [K04135]
  adra1ab (122865928): alpha-1A adrenergic receptor [K04135]
  122888718: alpha-1A adrenergic receptor-like isoform X1 [K04136]
  122880175: alpha-1A adrenergic receptor-like [K04136]
  adra1d (122873738): alpha-1D adrenergic receptor [K04137]
  agt (122884230): angiotensinogen [K09821]
  agtr1b (122866663): type-1 angiotensin II receptor isoform X1 [K04166]
  edn1 (122865017): endothelin-1 [K16366]
  122881532: endothelin-2 [K16367]
  si:ch211-202p1.5 (122862626): endothelin-1 isoform X1 [K16367]
  edn2 (122864029): endothelin-2 [K16367]
  edn3b (122883436): endothelin-3b [K05227]
  122866015: endothelin-3 [K05227]
  122870157: endothelin-1 receptor-like isoform X1 [K04197]
  ednraa (122873671): endothelin receptor type Aa [K04197]
  avp (122876901): vasopressin-neurophysin 2-copeptin [K05242]
  122871233: arg8-vasotocin receptor-like [K04226]
  avpr1aa (122874999): arginine vasopressin receptor 1Aa [K04226]
  122875665: guanine nucleotide-binding protein G(q) subunit alpha [K04634]
  gna11b (122862096): guanine nucleotide-binding protein subunit alpha-11b isoform X1 [K04634]
  122877558: guanine nucleotide-binding protein G(q) subunit alpha-like isoform X1 [K04634]
  122866022: guanine nucleotide-binding protein G(q) subunit alpha-like isoform X1 [K04634]
  pla2g1b (122876036): phospholipase A2 [K01047; EC 3.1.1.4]
  pla2g10 (122869469): group 10 secretory phospholipase A2 [K01047; EC 3.1.1.4]
  122876655: group 3 secretory phospholipase A2-like isoform X1 [K01047; EC 3.1.1.4]
  proca1 (122878434): uncharacterized protein proca1 [K01047; EC 3.1.1.4]
  122872315: group XIIB secretory phospholipase A2-like protein [K01047; EC 3.1.1.4]
  pla2g12b (122884949): group XIIB secretory phospholipase A2-like protein isoform X1 [K01047; EC 3.1.1.4]
  122865926: phospholipase A2-like [K01047; EC 3.1.1.4]
  122865927: phospholipase A2-like [K01047; EC 3.1.1.4]
  pla2g12a (122873226): group XIIA secretory phospholipase A2 [K01047; EC 3.1.1.4]
  pla2g3 (122866099): group 3 secretory phospholipase A2 [K01047; EC 3.1.1.4]
  122869250: cytosolic phospholipase A2 [K16342; EC 3.1.1.4]
  pla2g4ab (122877624): cytosolic phospholipase A2 [K16342; EC 3.1.1.4]
  pla2g4f.1 (122884098): cytosolic phospholipase A2 zeta [K16342; EC 3.1.1.4]
  pla2g6 (122871804): 85/88 kDa calcium-independent phospholipase A2 isoform X1 [K16343; EC 3.1.1.4]
  kcnma1a (122884388): calcium-activated potassium channel subunit alpha-1a isoform X1 [K04936]
  122867222: calcium-activated potassium channel subunit alpha-1 isoform X1 [K04936]
  s100p (122877567): calcium-activated potassium channel subunit beta-2 isoform X1 [K04938]
  kcnmb2a (122886594): calcium-activated potassium channel subunit beta-2 isoform X1 [K04938]
  kcnmb3 (122886595): calcium-activated potassium channel subunit beta-3 isoform X1 [K04939]
  122870944: calcium-activated potassium channel subunit beta-4-like [K04941]
  cacna1c (122871614): voltage-dependent L-type calcium channel subunit alpha-1C isoform X1 [K04850]
  cacna1da (122863128): calcium channel, voltage-dependent, L type, alpha 1D subunit, a isoform X1 [K04851]
  cacna1db (122882704): voltage-dependent L-type calcium channel subunit alpha-1D isoform X1 [K04851]
  cacna1fb (122883241): LOW QUALITY PROTEIN: calcium channel, voltage-dependent, L type, alpha 1F subunit [K04853]
  cacna1fa (122883424): voltage-dependent L-type calcium channel subunit alpha-1D isoform X1 [K04853]
  122882919: dihydropyridine-sensitive L-type skeletal muscle calcium channel subunit alpha-1-like [K04857]
  122861584: dihydropyridine-sensitive L-type skeletal muscle calcium channel subunit alpha-1-like isoform X1 [K04857]
  calm1b (122863352): calmodulin-1b [K02183]
  calm2a (122884956): calmodulin 2a (phosphorylase kinase, delta) [K02183]
  122885282: calglandulin-like [K02183]
  calm3a (122879636): calmodulin 3a (phosphorylase kinase, delta) [K02183]
  calml4a (122873955): calmodulin-like protein 4a [K02183]
  calml4b (122874568): calmodulin-like protein 4 isoform X1 [K02183]
  calm1a (122861589): calmodulin-1a [K02183]
  122868166: myosin light chain kinase, smooth muscle-like isoform X1 [K00907; EC 2.7.11.18]
  mylk5 (122868334): myosin light chain kinase, smooth muscle isoform X1 [K00907; EC 2.7.11.18]
  mylk4b (122877993): myosin light chain kinase 2, skeletal/cardiac muscle isoform X1 [K00907; EC 2.7.11.18]
  mylka (122885290): myosin light chain kinase, smooth muscle isoform X1 [K00907; EC 2.7.11.18]
  mylk4a (122887400): myosin light chain kinase 2, skeletal/cardiac muscle isoform X1 [K00907; EC 2.7.11.18]
  zgc:153867 (122882928): myosin light polypeptide 6 isoform X1 [K12751]
  myl6 (122867202): myosin light polypeptide 6 isoform X1 [K12751]
  myl9b (122868634): myosin regulatory light polypeptide 9b isoform X1 [K12755]
  122869075: myosin-11-like isoform X1 [K10352]
  122869405: myosin-10-like isoform X1 [K10352]
  122869441: myosin-9-like isoform X1 [K10352]
  122870658: myosin-9-like isoform X1 [K10352]
  myh11a (122872346): myosin-11a isoform X1 [K10352]
  122873803: myosin-10 isoform X1 [K10352]
  plcb3 (122869921): 1-phosphatidylinositol 4,5-bisphosphate phosphodiesterase beta-3 [K05858; EC 3.1.4.11]
  plcb1l (122863603): phosphatidylinositol phospholipase C, beta [K05858; EC 3.1.4.11]
  122863604: phosphatidylinositol phospholipase C, beta [K05858; EC 3.1.4.11]
  122884740: phosphatidylinositol phospholipase C, beta [K05858; EC 3.1.4.11]
  plcb2 (122861332): 1-phosphatidylinositol 4,5-bisphosphate phosphodiesterase beta-2 [K05858; EC 3.1.4.11]
  122869241: LOW QUALITY PROTEIN: inositol 1,4,5-trisphosphate receptor type 1-like [K04958]
  itpr1b (122861809): inositol 1,4,5-trisphosphate receptor type 1 isoform X1 [K04958]
  itpr2 (122875567): inositol 1,4,5-trisphosphate receptor type 2 isoform X1 [K04959]
  prkcab (122868700): protein kinase C alpha type isoform X1 [K02677; EC 2.7.11.13]
  prkcaa (122873474): protein kinase C, alpha, a isoform X1 [K02677; EC 2.7.11.13]
  122874066: protein kinase C beta type isoform X1 [K19662; EC 2.7.11.13]
  prkcg (122882022): LOW QUALITY PROTEIN: protein kinase C gamma type [K19663; EC 2.7.11.13]
  122865392: protein kinase C delta type-like [K06068; EC 2.7.11.13]
  prkcda (122866851): protein kinase C, delta a [K06068; EC 2.7.11.13]
  122884321: protein kinase C epsilon type-like [K18050; EC 2.7.11.13]
  prkcea (122867302): protein kinase C epsilon type [K18050; EC 2.7.11.13]
  prkcha (122861504): protein kinase C eta type [K18051; EC 2.7.11.13]
  prkcq (122871297): protein kinase C theta type [K18052; EC 2.7.11.13]
  araf (122876305): serine/threonine-protein kinase A-Raf [K08845; EC 2.7.11.1]
  braf (122871272): serine/threonine-protein kinase B-raf isoform X1 [K04365; EC 2.7.11.1]
  raf1a (122883572): raf-1 proto-oncogene, serine/threonine kinase a isoform X1 [K04366; EC 2.7.11.1]
  map2k1 (122875138): dual specificity mitogen-activated protein kinase kinase 1 [K04368; EC 2.7.12.2]
  map2k2a (122877476): dual specificity mitogen-activated protein kinase kinase 2a [K04369; EC 2.7.12.2]
  map2k2b (122886281): dual specificity mitogen-activated protein kinase kinase 2b [K04369; EC 2.7.12.2]
  mapk1 (122876093): mitogen-activated protein kinase 1 [K04371; EC 2.7.11.24]
  cald1a (122871051): caldesmon 1a isoform X1 [K12327]
  122884798: lymphocyte-specific protein 1-like isoform X1 [K12327]
  lsp1a (122874977): non-muscle caldesmon isoform X1 [K12327]
  122874777: caldesmon-like isoform X1 [K12327]
  acta2 (122868196): actin, aortic smooth muscle [K12313]
  ppp1r14aa (122888101): protein phosphatase 1, regulatory (inhibitor) subunit 14Aa [K12328]
  ppp1r14ab (122879239): protein phosphatase 1, regulatory (inhibitor) subunit 14Ab [K12328]
  122862044: serine\/threonine-protein phosphatase PP1-beta catalytic subunit-like isoform X1 [K06269; EC 3.1.3.16]
  ppp1caa (122868775): protein phosphatase 1, catalytic subunit, alpha isozyme a [K06269; EC 3.1.3.16]
  ppp1cc (122877056): serine/threonine-protein phosphatase PP1-gamma catalytic subunit A [K06269; EC 3.1.3.16]
  122863717: serine\/threonine-protein phosphatase PP1-beta catalytic subunit-like isoform X1 [K06269; EC 3.1.3.16]
  122870617: serine\/threonine-protein phosphatase PP1-beta catalytic subunit isoform X1 [K06269; EC 3.1.3.16]
  ppp1cab (122867951): protein phosphatase 1, catalytic subunit, alpha isozyme b [K06269; EC 3.1.3.16]
  ppp1r12a (122871502): protein phosphatase 1 regulatory subunit 12A isoform X1 [K06270]
  122883108: protein phosphatase 1 regulatory subunit 12A isoform X1 [K12329]
  zmp:0000001167 (122875420): protein phosphatase 1 regulatory subunit 12A isoform X1 [K17457]
  ppp1r12c (122872832): protein phosphatase 1 regulatory subunit 12C isoform X1 [K17457]
  gna12a (122874052): guanine nucleotide-binding protein subunit alpha-12a [K04346]
  gna13b (122869561): guanine nucleotide-binding protein subunit alpha-13b [K04639]
  122867246: guanine nucleotide-binding protein subunit alpha-13-like [K04639]
  122887838: Rho guanine nucleotide exchange factor 12 [K07532]
  arhgef12a (122879347): rho guanine nucleotide exchange factor 12 isoform X1 [K07532]
  arhgef1 (122881966): rho guanine nucleotide exchange factor 1b isoform X1 [K12330]
  arhgef11 (122869883): rho guanine nucleotide exchange factor 11 isoform X1 [K12331]
  122882438: rho-related GTP-binding protein RhoA-D [K04513]
  122882439: rho-related GTP-binding protein RhoA-C-like [K04513]
  rhoab (122883454): rho-related GTP-binding protein RhoA-B [K04513]
  rhoaa (122883743): rho-related GTP-binding protein RhoA-A [K04513]
  122884474: transforming protein RhoA [K04513]
  122884762: rho-related GTP-binding protein RhoA-D-like [K04513]
  rock1 (122886396): rho-associated protein kinase 1 isoform X1 [K04514; EC 2.7.11.39]
  122863432: rho-associated protein kinase 2-like isoform X1 [K17388; EC 2.7.11.39]
  rock2a (122861382): rho-associated protein kinase 2 [K17388; EC 2.7.11.39]
  adora2aa (122877052): adenosine A2a receptor a [K04266]
  adora2ab (122865761): adenosine A2a receptor b isoform X1 [K04266]
  adora2b (122888111): adenosine receptor A2b [K04267]
  ptgir (122879635): prostacyclin receptor [K04263]
  calca (122873266): calcitonin/calcitonin-related polypeptide, alpha isoform X1 [K12332]
  122874582: calcitonin-1-like isoform X1 [K12332]
  adma (122879342): adrenomedullin a [K12333]
  admb (122874488): uncharacterized protein admb isoform X1 [K12333]
  adm2b (122875505): protein ADM2 [K25343]
  adm2a (122871652): protein ADM2a [K25343]
  calcrl2 (122883768): calcitonin gene-related peptide type 1 receptor isoform X1 [K04577]
  122872328: calcitonin gene-related peptide type 1 receptor-like isoform X1 [K04577]
  122885817: calcitonin gene-related peptide type 1 receptor [K04577]
  122872381: receptor activity-modifying protein 1-like [K08447]
  ramp1 (122885256): receptor activity-modifying protein 1 [K08447]
  122868034: receptor activity-modifying protein 1-like [K08447]
  ramp2 (122868346): receptor activity-modifying protein 2 isoform X1 [K08448]
  122866949: receptor activity-modifying protein 3-like [K08449]
  122862652: guanine nucleotide-binding protein G(s) subunit alpha-like [K04632]
  gnas (122882719): guanine nucleotide-binding protein G(s) subunit alpha [K04632]
  122877981: adenylate cyclase 1 [K08041; EC 4.6.1.1]
  122887421: adenylate cyclase 1 [K08041; EC 4.6.1.1]
  adcy2a (122881549): adenylate cyclase type 2 isoform X1 [K08042; EC 4.6.1.1]
  adcy2b (122864522): adenylate cyclase type 2b isoform X1 [K08042; EC 4.6.1.1]
  122863563: adenylate cyclase 3 [K08043; EC 4.6.1.1]
  adcy3a (122880946): adenylate cyclase type 3 [K08043; EC 4.6.1.1]
  adcy5 (122885099): adenylate cyclase type 5 [K08045; EC 4.6.1.1]
  122882904: adenylate cyclase type 6-like isoform X1 [K08046; EC 4.6.1.1]
  122883618: adenylate cyclase type 6-like [K08046; EC 4.6.1.1]
  adcy7 (122863875): adenylate cyclase type 7 isoform X1 [K08047; EC 4.6.1.1]
  si:dkey-206f10.1 (122862945): adenylate cyclase type 8 isoform X1 [K08048; EC 4.6.1.1]
  adcy8 (122887074): adenylate cyclase type 8 isoform X1 [K08048; EC 4.6.1.1]
  122868809: adenylate cyclase 9 [K08049; EC 4.6.1.1]
  adcy9a (122873932): adenylate cyclase type 9 isoform X1 [K08049; EC 4.6.1.1]
  prkacaa (122868669): protein kinase, cAMP-dependent, catalytic, alpha, genome duplicate a isoform X1 [K04345; EC 2.7.11.11]
  prkacba (122877466): protein kinase, cAMP-dependent, catalytic, beta a isoform X1 [K04345; EC 2.7.11.11]
  prkacab (122873333): cAMP-dependent protein kinase catalytic subunit alpha [K04345; EC 2.7.11.11]
  prkacbb (122887397): protein kinase, cAMP-dependent, catalytic, beta b isoform X1 [K04345; EC 2.7.11.11]
  nppa (122883720): natriuretic peptides A isoform X1 [K12334]
  122881162: LOW QUALITY PROTEIN: atrial natriuretic peptide receptor 1-like [K12323; EC 4.6.1.2]
  npr1a (122864525): atrial natriuretic peptide receptor 1 isoform X1 [K12323; EC 4.6.1.2]
  nppcl (122882101): C-type natriuretic peptide-like [K12336]
  nppcl2 (122870317): C-type natriuretic peptide 2 [K12336]
  nppal (122883723): natriuretic peptide A-like [K12336]
  nppc (122878076): C-type natriuretic peptide [K12336]
  122870325: atrial natriuretic peptide receptor 1-like [K12324; EC 4.6.1.2]
  122877875: atrial natriuretic peptide receptor 2-like [K12324; EC 4.6.1.2]
  npr2 (122866004): atrial natriuretic peptide receptor 2 [K12324; EC 4.6.1.2]
  122884081: cGMP-dependent protein kinase 1-like isoform X1 [K07376; EC 2.7.11.12]
  irag1 (122878879): ciliary rootlet coiled-coil protein 2 [K12337]
  gucy1a1 (122872979): guanylate cyclase soluble subunit alpha-1 [K12318; EC 4.6.1.2]
  gucy1a2 (122879456): guanylate cyclase soluble subunit alpha-2 isoform X1 [K12318; EC 4.6.1.2]
  122872199: guanylate cyclase soluble subunit beta-2-like [K12319; EC 4.6.1.2]
  gucy1b1 (122872980): guanylate cyclase soluble subunit beta-1 [K12319; EC 4.6.1.2]
  122879686: guanylate cyclase soluble subunit beta-2-like isoform X1 [K12319; EC 4.6.1.2]

[Compounds on the reference map, across all species]
Calcium cation; Diacylglycerol; Adenosine; Arachidonate; Potassium cation; Nitric oxide; L-Noradrenaline; 3',5'-Cyclic AMP; 3',5'-Cyclic GMP; D-myo-Inositol 1,4,5-trisphosphate; Prostaglandin I2; 20-HETE; 5,6-EET; 8,9-EET; 11,12-EET; 14,15-EET

[Related pathways]
  Arachidonic acid metabolism; Calcium signaling pathway
